Organism: Brassica napus
Source: MapMan bin assignment (PLAZA 5.0)

Aldolase (12):
A05p42950, A06p05590, A08p35050, A09p65810, C05p06710, C05p62730, C08p11600, C08p11640, C08p11680, C08p11970, C08p12030, C08p49900

Dehydratase (5):
A01p42070, A03p35710, A05p39000, C03p43380, C05p58030

MapMan bin: Amino acid metabolism > degradation > threonine
Identifier: 4.2.5
Parent bin: Amino acid metabolism > degradation
Child terms with annotated genes: Amino acid metabolism > degradation > threonine > threonine aldolase (12); Amino acid metabolism > degradation > threonine > threonine dehydratase (5)
